Organism: Oryza alta
Source: MapMan bin assignment (PLAZA 5.0)

Genes assigned to this bin (6):
GWHGAZTO019137, GWHGAZTO028073, GWHGAZTO031383, GWHGAZTO066963, GWHGAZTO070745, GWHGAZTO081072

MapMan bin: Phytohormone action > gibberellin > biosynthesis > ent-kaurene synthase
Identifier: 11.6.1.2
Parent bin: Phytohormone action > gibberellin > biosynthesis
